# Protein homeostasis > protein quality control > ER Quality Control (ERQC) machinery > BiP chaperone system > co-chaperone (ERdj7)

Organism: Saccharum spontaneum
Source: MapMan bin assignment (PLAZA 5.0)

Genes assigned to this bin (3):
- Sspon.04G0004510-1A
- Sspon.04G0004510-2D
- Sspon.04G0004520-1A

Identifier: 19.1.1.2.4
Parent bin: Protein homeostasis > protein quality control > ER Quality Control (ERQC) machinery > BiP chaperone system
